Phosphatidylcholine biosynthesis in Westerdykella ornata

Class: Phospholipid metabolism. Proteins placed by automatic annotation (unreviewed entries).

Member: phosphatidylethanolamine N-methyltransferase (EC 2.1.1.17). Genes: EI97DRAFT_64592 (A0A6A6JGV0)
  a 1,2-diacyl-sn-glycero-3-phosphoethanolamine + S-adenosyl-L-methionine = a 1,2-diacyl-sn-glycero-3-phospho-N-methylethanolamine + S-adenosyl-L-homocysteine + H(+) [RHEA:11164]
Member: phosphatidyl-N-methylethanolamine N-methyltransferase (EC 2.1.1.71). Genes: EI97DRAFT_206724 (A0A6A6J7P5)
  a 1,2-diacyl-sn-glycero-3-phospho-N,N-dimethylethanolamine + S-adenosyl-L-methionine = a 1,2-diacyl-sn-glycero-3-phosphocholine + S-adenosyl-L-homocysteine + H(+) [RHEA:32739]
  a 1,2-diacyl-sn-glycero-3-phospho-N-methylethanolamine + S-adenosyl-L-methionine = a 1,2-diacyl-sn-glycero-3-phospho-N,N-dimethylethanolamine + S-adenosyl-L-homocysteine + H(+) [RHEA:32735]
